Pathway: Aminoacyl-tRNA biosynthesis - Brenneria nigrifluens
KEGG pathway bng00970
Organism: Brenneria nigrifluens (Prokaryotes > Bacteria > Enterobacteria > Brenneria)
Derived from the reference map by orthology, which does not show that the pathway is active here.
Class: Genetic Information Processing > Translation

## Reactions
  L-Tyrosine => L-Tyrosyl-tRNA(Tyr). ATP + L-Tyrosine + tRNA(Tyr) <=> AMP + Diphosphate + L-Tyrosyl-tRNA(Tyr) (R02918, EC 6.1.1.1). Catalysed by tyrosyl-tRNA synthetase: EH206_11495.
  L-Alanine => L-Alanyl-tRNA. ATP + L-Alanine + tRNA(Ala) <=> AMP + Diphosphate + L-Alanyl-tRNA (R03038, EC 6.1.1.7). Catalysed by alanyl-tRNA synthetase: EH206_05170.
  L-Arginine => L-Arginyl-tRNA(Arg). ATP + L-Arginine + tRNA(Arg) <=> AMP + Diphosphate + L-Arginyl-tRNA(Arg) (R03646, EC 6.1.1.19). Catalysed by arginyl-tRNA synthetase: EH206_12635.
  L-Asparagine => L-Asparaginyl-tRNA(Asn). ATP + L-Asparagine + tRNA(Asn) <=> AMP + Diphosphate + L-Asparaginyl-tRNA(Asn) (R03648, EC 6.1.1.22). Catalysed by asparaginyl-tRNA synthetase: EH206_12765.
  L-Asparaginyl-tRNA(Asn) => L-Aspartyl-tRNA(Asn). L-Asparaginyl-tRNA(Asn) + L-Glutamate + Orthophosphate + ADP <=> L-Aspartyl-tRNA(Asn) + L-Glutamine + ATP + H2O (R04212, EC 6.3.5.6). Catalysed by aspartyl-tRNA(Asn)/glutamyl-tRNA(Gln) amidotransferase subunit A: EH206_14100, EH206_16210.
  L-Cysteine => L-Cysteinyl-tRNA(Cys). ATP + L-Cysteine + tRNA(Cys) <=> AMP + Diphosphate + L-Cysteinyl-tRNA(Cys) (R03650, EC 6.1.1.16). Catalysed by cysteinyl-tRNA synthetase: cysS (EH206_06445).
  L-Glutamine => Glutaminyl-tRNA. ATP + L-Glutamine + tRNA(Gln) <=> AMP + Diphosphate + Glutaminyl-tRNA (R03652, EC 6.1.1.18). Catalysed by glutaminyl-tRNA synthetase: glnS (EH206_15645).
  Glutaminyl-tRNA => L-Glutamyl-tRNA(Gln). Glutaminyl-tRNA + L-Glutamate + Orthophosphate + ADP <=> L-Glutamyl-tRNA(Gln) + L-Glutamine + ATP + H2O (R03905, EC 6.3.5.7). Catalysed by aspartyl-tRNA(Asn)/glutamyl-tRNA(Gln) amidotransferase subunit A: EH206_14100, EH206_16210.
  Glycine => Glycyl-tRNA(Gly). ATP + Glycine + tRNA(Gly) <=> AMP + Diphosphate + Glycyl-tRNA(Gly) (R03654, EC 6.1.1.14). Catalysed by glycyl-tRNA synthetase alpha chain: glyQ (EH206_00465); glycyl-tRNA synthetase beta chain: EH206_00470.
  L-Histidine => L-Histidyl-tRNA(His). ATP + L-Histidine + tRNA(His) <=> AMP + Diphosphate + L-Histidyl-tRNA(His) (R03655, EC 6.1.1.21). Catalysed by histidyl-tRNA synthetase: EH206_05985.
  L-Isoleucine => L-Isoleucyl-tRNA(Ile). ATP + L-Isoleucine + tRNA(Ile) <=> AMP + Diphosphate + L-Isoleucyl-tRNA(Ile) (R03656, EC 6.1.1.5). Catalysed by isoleucyl-tRNA synthetase: EH206_03245.
  L-Leucine => L-Leucyl-tRNA. ATP + L-Leucine + tRNA(Leu) <=> AMP + Diphosphate + L-Leucyl-tRNA (R03657, EC 6.1.1.4). Catalysed by leucyl-tRNA synthetase: leuS (EH206_15760).
  L-Lysine => L-Lysyl-tRNA. ATP + L-Lysine + tRNA(Lys) <=> AMP + Diphosphate + L-Lysyl-tRNA (R03658, EC 6.1.1.6). Catalysed by lysyl-tRNA synthetase, class II: lysS (EH206_18435).
  L-Methionine => L-Methionyl-tRNA. ATP + L-Methionine + tRNA(Met) <=> AMP + Diphosphate + L-Methionyl-tRNA (R03659, EC 6.1.1.10). Catalysed by methionyl-tRNA synthetase: EH206_15320.
  L-Methionyl-tRNA + 10-Formyltetrahydrofolate <=> Tetrahydrofolate + N-Formylmethionyl-tRNA (R03940, EC 2.1.2.9). Catalysed by methionyl-tRNA formyltransferase: EH206_02385.
  L-Phenylalanine => L-Phenylalanyl-tRNA(Phe). ATP + L-Phenylalanine + tRNA(Phe) <=> AMP + Diphosphate + L-Phenylalanyl-tRNA(Phe) (R03660, EC 6.1.1.20). Catalysed by phenylalanyl-tRNA synthetase alpha chain: EH206_11795; phenylalanyl-tRNA synthetase beta chain: EH206_11790.
  L-Proline => L-Prolyl-tRNA(Pro). ATP + L-Proline + tRNA(Pro) <=> AMP + Diphosphate + L-Prolyl-tRNA(Pro) (R03661, EC 6.1.1.15). Catalysed by prolyl-tRNA synthetase: proS (EH206_04470).
  L-Serine => L-Seryl-tRNA(Ser). ATP + L-Serine + tRNA(Ser) <=> AMP + Diphosphate + L-Seryl-tRNA(Ser) (R03662, EC 6.1.1.11). Catalysed by seryl-tRNA synthetase: EH206_13020.
  L-Threonine => L-Threonyl-tRNA(Thr). ATP + L-Threonine + tRNA(Thr) <=> AMP + Diphosphate + L-Threonyl-tRNA(Thr) (R03663, EC 6.1.1.3). Catalysed by threonyl-tRNA synthetase: thrS (EH206_11820).
  L-Tryptophan => L-Tryptophanyl-tRNA(Trp). ATP + L-Tryptophan + tRNA(Trp) <=> AMP + Diphosphate + L-Tryptophanyl-tRNA(Trp) (R03664, EC 6.1.1.2). Catalysed by tryptophanyl-tRNA synthetase: trpS (EH206_02035).
  L-Valine => L-Valyl-tRNA(Val). ATP + L-Valine + tRNA(Val) <=> AMP + Diphosphate + L-Valyl-tRNA(Val) (R03665, EC 6.1.1.9). Catalysed by valyl-tRNA synthetase: EH206_20285.
  L-Aspartate => L-Aspartyl-tRNA(Asp). tRNA(Asp) + L-Aspartate + ATP <=> L-Aspartyl-tRNA(Asp) + Diphosphate + AMP (R05577, EC 6.1.1.12). Catalysed by aspartyl-tRNA synthetase: aspS (EH206_12595).
  L-Glutamate => L-Glutamyl-tRNA(Glu). tRNA(Glu) + L-Glutamate + ATP <=> L-Glutamyl-tRNA(Glu) + Diphosphate + AMP (R05578, EC 6.1.1.17). Catalysed by glutamyl-tRNA synthetase: EH206_05635.
  L-Serine => L-Seryl-tRNA(Sec). ATP + L-Serine + tRNA(Sec) <=> AMP + Diphosphate + L-Seryl-tRNA(Sec) (R08218, EC 6.1.1.11). Catalysed by seryl-tRNA synthetase: EH206_13020.

## Other genes on the map
  EH206_05645: tRNA-Ala [K14218]
  EH206_05650: tRNA-Ala [K14218]
  EH206_01160: tRNA-Ala [K14218]
  EH206_04515: tRNA-Ala [K14218]
  EH206_05315: tRNA-Ala [K14218]
  EH206_05185: tRNA-Arg [K14219]
  EH206_01345: tRNA-Arg [K14219]
  EH206_05190: tRNA-Arg [K14219]
  EH206_05195: tRNA-Arg [K14219]
  EH206_06705: tRNA-Arg [K14219]
  EH206_06545: tRNA-Arg [K14219]
  EH206_13955: tRNA-Asn [K14220]
  EH206_07540: tRNA-Asn [K14220]
  EH206_14660: tRNA-Asn [K14220]
  EH206_05365: tRNA-Asp [K14221]
  EH206_01175: tRNA-Asp [K14221]
  EH206_05330: tRNA-Asp [K14221]
  EH206_13905: tRNA-Cys [K14222]
  EH206_15700: tRNA-Gln [K14223]
  EH206_15690: tRNA-Gln [K14223]
  EH206_02435: tRNA-Glu [K14224]
  EH206_21095: tRNA-Glu [K14224]
  EH206_21295: tRNA-Glu [K14224]
  EH206_22390: tRNA-Glu [K14224]
  EH206_02585: tRNA-Gly [K14225]
  EH206_02720: tRNA-Gly [K14225]
  EH206_18425: tRNA-Gly [K14225]
  EH206_02595: tRNA-Gly [K14225]
  EH206_13910: tRNA-Gly [K14225]
  EH206_21250: tRNA-Gly [K14225]
  EH206_01350: tRNA-His [K14226]
  EH206_01155: tRNA-Ile [K14227]
  EH206_04510: tRNA-Ile [K14227]
  EH206_05310: tRNA-Ile [K14227]
  EH206_18835: tRNA-Leu [K14228]
  EH206_13900: tRNA-Leu [K14228]
  EH206_15685: tRNA-Leu [K14228]
  EH206_01355: tRNA-Leu [K14228]
  EH206_18580: tRNA-Leu [K14228]
  EH206_18585: tRNA-Leu [K14228]
  EH206_18590: tRNA-Leu [K14228]
  EH206_20310: tRNA-Leu [K14228]
  EH206_05615: tRNA-Lys [K14229]
  EH206_13935: tRNA-Lys [K14229]
  EH206_15455: tRNA-Lys [K14229]
  EH206_15460: tRNA-Lys [K14229]
  EH206_15680: tRNA-Met [K14230]
  EH206_15695: tRNA-Met [K14230]
  EH206_17660: tRNA-Met [K14230]
  EH206_17665: tRNA-Met [K14230]
  EH206_18755: tRNA-Met [K14230]
  EH206_18980: tRNA-Met [K14230]
  EH206_17830: tRNA-Phe [K14231]
  EH206_19225: tRNA-Phe [K14231]
  EH206_22245: tRNA-Pro [K14232]
  EH206_08085: tRNA-Pro [K14232]
  EH206_01360: tRNA-Pro [K14232]
  EH206_08105: tRNA-Ser [K14233]
  EH206_05180: tRNA-Ser [K14233]
  EH206_07550: tRNA-Ser [K14233]
  EH206_08200: tRNA-Ser [K14233]
  EH206_21245: tRNA-Thr [K14234]
  EH206_21260: tRNA-Thr [K14234]
  EH206_04815: tRNA-Thr [K14234]
  EH206_04530: tRNA-Thr [K14234]
  EH206_01180: tRNA-Trp [K14235]
  EH206_11290: tRNA-Tyr [K14236]
  EH206_21255: tRNA-Tyr [K14236]
  EH206_05620: tRNA-Val [K14237]
  EH206_08735: tRNA-Val [K14237]
  EH206_05625: tRNA-Val [K14237]
  EH206_05630: tRNA-Val [K14237]
